A KEGG organism pathway
Organism: Elizabethkingia meningoseptica (Prokaryotes > Bacteria > Bacteroidota > Elizabethkingia)
Projected from a reference pathway through KEGG orthologs, so not all of it need apply to this organism.

[Reactions]
UDP-N-acetyl-alpha-D-glucosamine => UDP-N-acetyl-3-(1-carboxyvinyl)-D-glucosamine. Phosphoenolpyruvate + UDP-N-acetyl-alpha-D-glucosamine <=> UDP-N-acetyl-3-(1-carboxyvinyl)-D-glucosamine + Orthophosphate (R00660, EC 2.5.1.7). Catalysed by UDP-N-acetylglucosamine 1-carboxyvinyltransferase: BBD33_00435.
UDP-N-acetyl-3-(1-carboxyvinyl)-D-glucosamine => UDP-N-acetylmuramate. UDP-N-acetylmuramate + NAD+ <=> UDP-N-acetyl-3-(1-carboxyvinyl)-D-glucosamine + NADH + H+ (R03191, EC 1.3.1.98). Catalysed by UDP-N-acetylmuramate dehydrogenase: BBD33_00465.
UDP-N-acetylmuramate => UDP-N-acetylmuramoyl-L-alanine. ATP + UDP-N-acetylmuramate + L-Alanine <=> ADP + Orthophosphate + UDP-N-acetylmuramoyl-L-alanine (R03193, EC 6.3.2.8). Catalysed by UDP-N-acetylmuramate--alanine ligase: BBD33_02960.
UDP-N-acetylmuramoyl-L-alanine => UDP-N-acetylmuramoyl-L-alanyl-D-glutamate. ATP + UDP-N-acetylmuramoyl-L-alanine + D-Glutamate <=> ADP + Orthophosphate + UDP-N-acetylmuramoyl-L-alanyl-D-glutamate (R02783, EC 6.3.2.9). Catalysed by UDP-N-acetylmuramoylalanine--D-glutamate ligase: BBD33_02980.
UDP-N-acetylmuramoyl-L-alanyl-gamma-D-glutamyl-L-lysine + D-Alanyl-D-alanine => UDPMurNAc(oyl-L-Ala-D-gamma-Glu-L-Lys-D-Ala-D-Ala). ATP + UDP-N-acetylmuramoyl-L-alanyl-gamma-D-glutamyl-L-lysine + D-Alanyl-D-alanine <=> ADP + Orthophosphate + UDPMurNAc(oyl-L-Ala-D-gamma-Glu-L-Lys-D-Ala-D-Ala) (R04573, EC 6.3.2.10). Catalysed by Alr-MurF fusion protein: BBD33_03475; UDP-N-acetylmuramoyl-tripeptide--D-alanyl-D-alanine ligase: BBD33_13100.
UDPMurNAc(oyl-L-Ala-D-gamma-Glu-L-Lys-D-Ala-D-Ala) + di-trans,poly-cis-Undecaprenyl phosphate => MurAc(oyl-L-Ala-D-gamma-Glu-L-Lys-D-Ala-D-Ala)-diphospho-undecaprenol. UDPMurNAc(oyl-L-Ala-D-gamma-Glu-L-Lys-D-Ala-D-Ala) + di-trans,poly-cis-Undecaprenyl phosphate <=> UMP + MurAc(oyl-L-Ala-D-gamma-Glu-L-Lys-D-Ala-D-Ala)-diphospho-undecaprenol (R05629, EC 2.7.8.13). Catalysed by phospho-N-acetylmuramoyl-pentapeptide-transferase: BBD33_02985.
MurAc(oyl-L-Ala-D-gamma-Glu-L-Lys-D-Ala-D-Ala)-diphospho-undecaprenol => Undecaprenyl-diphospho-N-acetylmuramoyl-(N-acetylglucosamine)-L-alanyl-gamma-D-glutamyl-L-lysyl-D-alanyl-D-alanine. MurAc(oyl-L-Ala-D-gamma-Glu-L-Lys-D-Ala-D-Ala)-diphospho-undecaprenol + UDP-N-acetyl-alpha-D-glucosamine <=> Undecaprenyl-diphospho-N-acetylmuramoyl-(N-acetylglucosamine)-L-alanyl-gamma-D-glutamyl-L-lysyl-D-alanyl-D-alanine + UDP (R05662, EC 2.4.1.227). Catalysed by UDP-N-acetylglucosamine--N-acetylmuramyl-(pentapeptide) pyrophosphoryl-undecaprenol N-acetylglucosamine transferase: BBD33_02970.
UDP-N-acetylmuramoyl-L-alanyl-D-glutamate => UDP-N-acetylmuramoyl-L-alanyl-gamma-D-glutamyl-meso-2,6-diaminopimelate. ATP + UDP-N-acetylmuramoyl-L-alanyl-D-glutamate + meso-2,6-Diaminoheptanedioate <=> ADP + Orthophosphate + UDP-N-acetylmuramoyl-L-alanyl-gamma-D-glutamyl-meso-2,6-diaminopimelate (R02788, EC 6.3.2.13). Catalysed by UDP-N-acetylmuramoyl-L-alanyl-D-glutamate--2,6-diaminopimelate ligase: BBD33_02995.
UDP-N-acetylmuramoyl-L-alanyl-gamma-D-glutamyl-meso-2,6-diaminopimelate + D-Alanyl-D-alanine => UDP-N-acetylmuramoyl-L-alanyl-D-glutamyl-6-carboxy-L-lysyl-D-alanyl-D-alanine. ATP + UDP-N-acetylmuramoyl-L-alanyl-gamma-D-glutamyl-meso-2,6-diaminopimelate + D-Alanyl-D-alanine <=> ADP + Orthophosphate + UDP-N-acetylmuramoyl-L-alanyl-D-glutamyl-6-carboxy-L-lysyl-D-alanyl-D-alanine (R04617, EC 6.3.2.10). Catalysed by Alr-MurF fusion protein: BBD33_03475; UDP-N-acetylmuramoyl-tripeptide--D-alanyl-D-alanine ligase: BBD33_13100.
UDP-N-acetylmuramoyl-L-alanyl-D-glutamyl-6-carboxy-L-lysyl-D-alanyl-D-alanine + di-trans,poly-cis-Undecaprenyl phosphate => Undecaprenyl-diphospho-N-acetylmuramoyl-L-alanyl-D-glutamyl-meso-2,6-diaminopimeloyl-D-alanyl-D-alanine. UDP-N-acetylmuramoyl-L-alanyl-D-glutamyl-6-carboxy-L-lysyl-D-alanyl-D-alanine + di-trans,poly-cis-Undecaprenyl phosphate <=> UMP + Undecaprenyl-diphospho-N-acetylmuramoyl-L-alanyl-D-glutamyl-meso-2,6-diaminopimeloyl-D-alanyl-D-alanine (R05630, EC 2.7.8.13). Catalysed by phospho-N-acetylmuramoyl-pentapeptide-transferase: BBD33_02985.
Undecaprenyl-diphospho-N-acetylmuramoyl-L-alanyl-D-glutamyl-meso-2,6-diaminopimeloyl-D-alanyl-D-alanine => Undecaprenyl-diphospho-N-acetylmuramoyl-(N-acetylglucosamine)-L-alanyl-D-glutamyl-meso-2,6-diaminopimeloyl-D-alanyl-D-alanine. Undecaprenyl-diphospho-N-acetylmuramoyl-L-alanyl-D-glutamyl-meso-2,6-diaminopimeloyl-D-alanyl-D-alanine + UDP-N-acetyl-alpha-D-glucosamine <=> Undecaprenyl-diphospho-N-acetylmuramoyl-(N-acetylglucosamine)-L-alanyl-D-glutamyl-meso-2,6-diaminopimeloyl-D-alanyl-D-alanine + UDP (R05032, EC 2.4.1.227). Catalysed by UDP-N-acetylglucosamine--N-acetylmuramyl-(pentapeptide) pyrophosphoryl-undecaprenol N-acetylglucosamine transferase: BBD33_02970.
UDP-N-acetyl-3-(1-carboxyvinyl)-D-glucosamine => UDP-N-acetylmuramate. UDP-N-acetylmuramate + NADP+ <=> UDP-N-acetyl-3-(1-carboxyvinyl)-D-glucosamine + NADPH + H+ (R03192, EC 1.3.1.98). Catalysed by UDP-N-acetylmuramate dehydrogenase: BBD33_00465.
D-Alanine <=> D-Alanyl-D-alanine. ATP + 2 D-Alanine <=> ADP + Orthophosphate + D-Alanyl-D-alanine (R01150, EC 6.3.2.4). Catalysed by D-alanine-D-alanine ligase: BBD33_06410.
trans,trans-Farnesyl diphosphate => di-trans,poly-cis-Undecaprenyl diphosphate. trans,trans-Farnesyl diphosphate + 8 Isopentenyl diphosphate <=> di-trans,poly-cis-Undecaprenyl diphosphate + 8 Diphosphate (R06447, EC 2.5.1.31). Catalysed by undecaprenyl diphosphate synthase: BBD33_02365.
di-trans,poly-cis-Undecaprenyl diphosphate => di-trans,poly-cis-Undecaprenyl phosphate. di-trans,poly-cis-Undecaprenyl diphosphate + H2O <=> di-trans,poly-cis-Undecaprenyl phosphate + Orthophosphate (R05627, EC 3.6.1.27). Catalysed by undecaprenyl-diphosphatase: BBD33_11840; undecaprenyl-diphosphatase: BBD33_12030.

[Other genes on the map]
BBD33_09540: monofunctional biosynthetic peptidoglycan transglycosylase [K03814; EC 2.4.99.28]
BBD33_04005: peptidoglycan glycosyltransferase [K05366; EC 2.4.99.28, 3.4.16.4]
BBD33_03690: peptidoglycan glycosyltransferase [K05515; EC 3.4.16.4]
BBD33_03000: peptidoglycan glycosyltransferase [K03587; EC 3.4.16.4]
BBD33_10570: D-alanyl-D-alanine carboxypeptidase/D-alanyl-D-alanine-endopeptidase [K07259; EC 3.4.16.4, 3.4.21.-]
BBD33_10735: D-alanyl-D-alanine carboxypeptidase/D-alanyl-D-alanine-endopeptidase [K07259; EC 3.4.16.4, 3.4.21.-]

[Compounds on the reference map, across all species]
UDP-N-acetyl-alpha-D-glucosamine; D-Alanine; trans,trans-Farnesyl diphosphate; UDP-N-acetylmuramoyl-L-alanyl-D-glutamate; D-Alanyl-D-alanine; UDP-N-acetylmuramate; UDP-N-acetylmuramoyl-L-alanine; di-trans,poly-cis-Undecaprenyl diphosphate; UDP-N-acetyl-3-(1-carboxyvinyl)-D-glucosamine; UDPMurNAc(oyl-L-Ala-D-gamma-Glu-L-Lys-D-Ala-D-Ala); MurAc(oyl-L-Ala-D-gamma-Glu-L-Lys-D-Ala-D-Ala)-diphospho-undecaprenol; UDP-N-acetylmuramoyl-L-alanyl-gamma-D-glutamyl-meso-2,6-diaminopimelate; UDP-N-acetylmuramoyl-L-alanyl-D-glutamyl-6-carboxy-L-lysyl-D-alanyl-D-alanine; UDP-N-acetylmuramoyl-L-alanyl-gamma-D-glutamyl-L-lysine; Undecaprenyl-diphospho-N-acetylmuramoyl-(N-acetylglucosamine)-L-alanyl-gamma-D-glutamyl-L-lysyl-D-alanyl-D-alanine; Undecaprenyl-diphospho-N-acetylmuramoyl-(N-acetylglucosamine)-L-alanyl-D-isoglutaminyl-L-lysyl-D-alanyl-D-alanine; Undecaprenyl-diphospho-N-acetylmuramoyl-(N-acetylglucosamine)-L-alanyl-D-isoglutaminyl-L-lysyl-(glycyl)5-D-alanyl-D-alanine; Crosslinked peptidoglycan; Undecaprenyl-diphospho-N-acetylmuramoyl-L-alanyl-D-glutamyl-meso-2,6-diaminopimeloyl-D-alanyl-D-alanine; Undecaprenyl-diphospho-N-acetylmuramoyl-(N-acetylglucosamine)-L-alanyl-D-glutamyl-meso-2,6-diaminopimeloyl-D-alanyl-D-alanine; Undecaprenyl-diphospho-N-acetylmuramoyl-(N-acetylglucosamine)-L-alanyl-D-isoglutaminyl-L-lysyl-(glycyl)-D-alanyl-D-alanine; Undecaprenyl-diphospho-N-acetylmuramoyl-(N-acetylglucosamine)-L-alanyl-D-isoglutaminyl-L-lysyl-(glycyl)3-D-alanyl-D-alanine; Undecaprenyl-diphospho-N-acetylmuramoyl-(N-acetylglucosamine)-L-alanyl-gamma-D-glutamyl-L-lysyl-(L-alanyl-L-alanyl)-D-alanyl-D-alanine; Undecaprenyl-diphospho-N-acetylmuramoyl-(N-acetylglucosamine)-L-alanyl-gamma-D-glutamyl-L-lysyl-(L-alanyl)-D-alanyl-D-alanine; di-trans,poly-cis-Undecaprenyl phosphate; di-trans,poly-cis-Undecaprenol; UDP-N-acetyl-alpha-D-muramoyl-L-alanyl-L-glutamate

The pathway described above: Peptidoglycan biosynthesis - Elizabethkingia meningoseptica
KEGG pathway emg00550
Class: Metabolism > Glycan biosynthesis and metabolism

Peptidoglycan is a macromolecule made of long aminosugar strands cross-linked by short peptides. It forms the cell wall in bacteria surrounding the cytoplasmic membrane. The glycan strands are typically comprised of repeating N-acetylglucosamine (GlcNAc) and N-acetylmuramic acid (MurNAc) disaccharides. Each MurNAc is linked to a peptide of three to five amino acid residues. Disaccharide subunits are first assembled on the cytoplasmic side of the bacterial membrane on a polyisoprenoid anchor (lipid I and II). Polymerization of disaccharide subunits by transglycosylases and cross-linking of glycan strands by transpeptidases occur on the other side of the membrane. Bacterial cell wall biosynthesis inhibitors form a major class of antibiotics.

[Related pathways]
D-Amino acid metabolism; Amino sugar and nucleotide sugar metabolism; Terpenoid backbone biosynthesis
